Citric acid cycle in Desmospora sp 8437
Subsystem of AGORA2 Desmospora sp 8437, a genome-scale metabolic model of Desmospora sp 8437, version 2.01. It holds 19 reactions and 18 genes.

1. aconitase (half-reaction A, Citrate hydro-lyase) (ACONTa), EC 4.2.1.3
   Citrate <-> cis-Aconitate + H2O  (cytosol)
   Genes: unknown gene and (HMPREF9374_RS16520 or HMPREF9374_RS14170)
   MetaNetX MNXR443

2. aconitase (half-reaction B, Isocitrate hydro-lyase) (ACONTb), EC 4.2.1.3
   cis-Aconitate + H2O <-> Isocitrate  (cytosol)
   Genes: (HMPREF9374_RS14170 or HMPREF9374_RS16520) and unknown gene
   MetaNetX MNXR30609

3. isocitrate dehydrogenase NAD (ICDHx), EC 1.1.1.41
   Isocitrate + NAD+ <-> 2-Oxoglutarate + CO2 + NADH  (cytosol)
   Genes: HMPREF9374_RS08040
   MetaNetX MNXR31728

4. 2-oxoglutarate dehydrogenase (r0163c), EC 1.2.4.2
   2-Oxoglutarate + H+ + Thiamine diphosphate -> 3-Carboxy-1-hydroxypropyl-ThPP + CO2  (cytosol)
   Genes: HMPREF9374_RS06580
   MetaNetX MNXR70375

5. 3-Carboxy-1-hydroxypropyl-ThPP:lipoamide (3CARLPDH), EC 1.2.4.2
   3-Carboxy-1-hydroxypropyl-ThPP + lipoamide <-> S-Succinyldihydrolipoamide + Thiamine diphosphate  (cytosol)
   Genes: HMPREF9374_RS06580
   MetaNetX MNXR79613

6. Isocitrate lyase (ICL), EC 4.1.3.1
   Isocitrate -> glyoxylate + Succinate  (cytosol)
   Genes: HMPREF9374_RS14835
   MetaNetX MNXR31733

7. succinate dehydrogenase (SUCD1), EC 1.3.5.2
   FAD + Succinate <-> FADH2 + Fumarate  (cytosol)
   Genes: HMPREF9374_RS00250 and HMPREF9374_RS00245 and HMPREF9374_RS00240
   MetaNetX MNXR82874

8. fumarate reductase (FRD2), EC 1.3.99.1
   Fumarate + Menaquinol 8 -> Menaquinone 8 + Succinate  (cytosol)
   Genes: HMPREF9374_RS00245 or (HMPREF9374_RS00240 and unknown genes or (HMPREF9374_RS00250 and HMPREF9374_RS00245)
   MetaNetX MNXR26704

9. succinate dehydrogenase (irreversible) (SUCDi), EC 1.3.5.2
   Ubiquinone-8 + Succinate -> Fumarate + Ubiquinol-8  (cytosol)
   Genes: HMPREF9374_RS00245 or (unknown gene and HMPREF9374_RS00240 and unknown genes or (HMPREF9374_RS00245 and HMPREF9374_RS00250)
   MetaNetX MNXR69008

10. fumarate reductase (FRD3), EC 1.3.99.1
   2-Demethylmenaquinol 8 + Fumarate -> 2-Demethylmenaquinone 8 + Succinate  (cytosol)
   Genes: HMPREF9374_RS00245 or (HMPREF9374_RS00240 and unknown genes or (HMPREF9374_RS00245 and HMPREF9374_RS00250)
   MetaNetX MNXR69006

11. succinyl-CoA synthetase (ADP-forming) (SUCOAS), EC 6.2.1.5
   ATP + CoA + Succinate <-> ADP + phosphate + Succinyl-CoA  (cytosol)
   Genes: HMPREF9374_RS03150 and HMPREF9374_RS03155
   MetaNetX MNXR4958

12. 2-oxoglutarate synthase (irreversible) (OOR2)
   CO2 + Reduced ferredoxin + Succinyl-CoA -> 2-Oxoglutarate + CoA + Oxidized ferredoxin + H+  (cytosol)
   Genes: HMPREF9374_RS02790 or HMPREF9374_RS02785

13. succinyl-CoA:enzyme N6-(dihydrolipoyl)lysine S-succinyltransferase, irreversible (r0556ci)
   dihydrolipoamide + Succinyl-CoA -> S-Succinyldihydrolipoamide + CoA  (cytosol)
   Genes: HMPREF9374_RS06575

14. fumarate reductase (FRD7), EC 1.3.99.1
   Fumarate + Ubiquinol-8 -> Ubiquinone-8 + Succinate  (cytosol)

15. Fumarase (FUM), EC 4.2.1.2
   Fumarate + H2O <-> L-malate  (cytosol)
   Genes: HMPREF9374_RS08710
   Rhea 12463; KEGG R01082; MetaNetX MNXR99705

16. Malate Dehydrogenase (MDH), EC 1.1.1.299, 1.1.1.37
   L-malate + NAD+ <-> H+ + NADH + Oxaloacetate  (cytosol)
   Genes: HMPREF9374_RS17310
   Rhea 21435; KEGG R00342; MetaNetX MNXR101439

17. Oxaloacetate synthase, reversible (OAASr), EC 2.3.3.1, 2.3.3.3, 4.1.3.7
   Citrate + CoA + H+ <-> Acetyl-CoA + H2O + Oxaloacetate  (cytosol)
   Genes: HMPREF9374_RS07710 or HMPREF9374_RS17300
   MetaNetX MNXR1298

18. phosphoenolpyruvate carboxykinase (PPCK), EC 4.1.1.49
   ATP + Oxaloacetate -> ADP + CO2 + Phosphoenolpyruvate  (cytosol)
   Genes: HMPREF9374_RS13860

19. succinate dehyrdogenase (SUCD4), EC 1.3.99.1
   FADH2 + Ubiquinone-8 <-> FAD + Ubiquinol-8  (cytosol)
   Genes: (HMPREF9374_RS00250 and HMPREF9374_RS00245) or HMPREF9374_RS00240
   MetaNetX MNXR84240